Organism: Nitratireductor OM-1, genome GCF_003296175.1 (Alphaproteobacteria); 10 of 11 orthologous groups of one pathway present.

- IlvA, Threonine deaminase (COG1171; EC 4.3.1.19): DEJ54_RS13810 (WP_113155074.1, 337 aa), DEJ54_RS16460 (WP_113155509.1, 428 aa)
- IlvB, Acetolactate synthase large subunit (COG0028; EC 2.2.1.6): DEJ54_RS17020 (WP_113155600.1, 600 aa), DEJ54_RS17425 (WP_113155675.1, 552 aa), DEJ54_RS19535 (WP_113156461.1, 566 aa), DEJ54_RS20465 (WP_113156615.1, 557 aa)
- IlvH, Acetolactate synthase small subunit (COG0440; EC 2.2.1.6): DEJ54_RS17015 (WP_113155599.1, 190 aa)
- IlvC, Ketol-acid reductoisomerase (COG0059; EC 1.1.1.86): DEJ54_RS16975 (WP_113155591.1, 339 aa)
- IlvD, Dihydroxyacid dehydratase (COG0129; EC 4.2.1.9): DEJ54_RS08730 (WP_113154218.1, 604 aa), DEJ54_RS16315 (WP_113155488.1, 574 aa), DEJ54_RS20215 (WP_113156573.1, 569 aa), DEJ54_RS22125 (WP_113156911.1, 605 aa)
- LeuA, Isopropylmalate synthase (COG0119; EC 2.3.3.13): DEJ54_RS11515 (WP_113154689.1, 543 aa), DEJ54_RS18450 (WP_113155847.1, 579 aa), DEJ54_RS21285 (WP_113156758.1, 299 aa), DEJ54_RS22750 (WP_113157025.1, 321 aa)
- LeuC, 3-isopropylmalate dehydratase large subunit (COG0065; EC 4.2.1.33): DEJ54_RS04290 (WP_113153480.1, 471 aa)
- LeuD, 3-isopropylmalate dehydratase small subunit (COG0066; EC 4.2.1.33): DEJ54_RS04985 (WP_113153591.1, 201 aa)
- IlvE, Branched-chain amino acid aminotransferase (COG0115; EC 2.6.1.42): DEJ54_RS10895 (WP_113154586.1, 292 aa), DEJ54_RS14400 (WP_113155181.1, 288 aa), DEJ54_RS18170 (WP_113155801.1, 297 aa)
- AspB, Alanine aminotransferase (COG0436; EC 2.6.1.2): DEJ54_RS07255 (WP_113153979.1, 380 aa), DEJ54_RS16085 (WP_204360823.1, 406 aa), DEJ54_RS16885 (WP_113155579.1, 400 aa), DEJ54_RS17900 (WP_113155753.1, 400 aa)
Not found in this genome: TyrB (COG1448)

Pathway or system: Isoleucine, leucine, valine biosynthesis.
